Protein modification > phosphorylation > TKL protein kinase superfamily > receptor-like protein kinase (RLCK-Os)
Triticum aestivum, MapMan bin assignment (PLAZA 5.0)

Identifier: 18.4.1.45
Parent bin: Protein modification > phosphorylation > TKL protein kinase superfamily

Genes assigned to this bin (17):
- LOC123190706 (G-type lectin S-receptor-like serine/threonine-protein kinase SD2-5)
- TraesCS2A03G1019400
- LOC123170113 (G-type lectin S-receptor-like serine/threonine-protein kinase At1g34300)
- LOC123141789 (G-type lectin S-receptor-like serine/threonine-protein kinase At1g34300)
- LOC123050307 (G-type lectin S-receptor-like serine/threonine-protein kinase SD2-5)
- LOC123129713 (G-type lectin S-receptor-like serine/threonine-protein kinase At1g34300)
- LOC123050306 (G-type lectin S-receptor-like serine/threonine-protein kinase SD2-5)
- TraesCS2B03G1139400
- TraesCS2D03G0960400
- TraesCS6B03G1305400
- LOC123042361 (G-type lectin S-receptor-like serine/threonine-protein kinase SD2-5)
- TraesCS7D03G1243700
- LOC123130954 (G-type lectin S-receptor-like serine/threonine-protein kinase SD2-5)
- LOC123042359 (G-type lectin S-receptor-like serine/threonine-protein kinase SD2-5)
- LOC123190707 (G-type lectin S-receptor-like serine/threonine-protein kinase SD2-5)
- LOC123047040 (G-type lectin S-receptor-like serine/threonine-protein kinase At1g34300)
- LOC123055642 (G-type lectin S-receptor-like serine/threonine-protein kinase SD2-5)
